RNA biosynthesis > RNA polymerase III-dependent transcription > TFIIIb transcription factor complex
Miscanthus sinensis, MapMan bin assignment (PLAZA 5.0)

Identifier: 15.4.3
Parent bin: RNA biosynthesis > RNA polymerase III-dependent transcription
Child terms with annotated genes: RNA biosynthesis > RNA polymerase III-dependent transcription > TFIIIb transcription factor complex > component BRF1 (1); RNA biosynthesis > RNA polymerase III-dependent transcription > TFIIIb transcription factor complex > component BDP1 (3)

RNA biosynthesis > RNA polymerase III-dependent transcription > TFIIIb transcription factor complex > component BRF1 (1):
Misin17G219200

RNA biosynthesis > RNA polymerase III-dependent transcription > TFIIIb transcription factor complex > component BDP1 (3):
- Misin07G191800
- MisinT065100
- MisinT065200
